Glycine, serine, alanine, and threonine metabolism in Chitiniphilus shinanonensis DSM 23277
Subsystem of EMBL GEMs Chitiniphilus shinanonensis DSM 23277, a genome-scale metabolic model of Chitiniphilus shinanonensis DSM 23277. It holds 3 reactions and 3 genes.
The model file names no subsystems; reactions are grouped by the subsystem or pathway that their identifiers have in BiGG, VMH, KEGG or MetaCyc, so a group may be only a fragment of its pathway.

1. HSDx, EC 1.1.1.3
   L-Homoserine + NAD+ ⇌ L-Aspartate 4-semialdehyde + H+ + NADH  (cytosol)
   Genes: WP_018746994.1

2. L-allo-Threonine Aldolase, EC 4.1.2.5
   L-Allo-threonine → Acetaldehyde + Glycine  (cytosol)
   Genes: WP_018747286.1 or WP_018749062.1

3. Threonine aldolase, EC 4.1.2.5
   L-Threonine → Acetaldehyde + Glycine  (cytosol)
   Genes: WP_018747286.1 or WP_018749062.1

Genes: WP_018746994.1, WP_018747286.1, WP_018749062.1